Virion - Lassa virus and SFTS virus - Paramisgurnus dabryanus (large-scale loach)
KEGG pathway pdab03273
Organism: Paramisgurnus dabryanus (large-scale loach) (Eukaryotes > Animals > Fishes > Cypriniformes)
The steps and any description are KEGG's general ones. This genome's genes are matched to them by orthology.
Class: Genetic Information Processing > Information processing in viruses

Genes
* dag1 (135741166): dystroglycan 1 [K06265]
* tfr1b (135740221): (RefSeq) transferrin receptor 1b [K06503]
* tfr1a (135765683): (RefSeq) transferrin receptor 1a [K06503]
* lamp1b (135733394): (RefSeq) lysosome-associated membrane glycoprotein 1b [K06528]
* lamp1a (135735600): (RefSeq) lysosome-associated membrane glycoprotein 1a [K06528]
* myh9b (135769064): (RefSeq) myosin-9 isoform X1 [K10352]
* myh11a (135783121): (RefSeq) myosin-11a [K10352]
* myh9a (135783136): (RefSeq) myosin-9a [K10352]
* myh10 (135783140): (RefSeq) myosin-10 isoform X1 [K10352]
* pcdh20l (135731264): (RefSeq) protocadherin-20 [K16498]
* pcdh7a (135735861): (RefSeq) protocadherin-7 [K16498]
* pcdh20 (135740767): (RefSeq) protocadherin-20 [K16498]
* pcdh11 (135753992): (RefSeq) protocadherin-11 X-linked isoform X1 [K16498]
* pcdh1b (135758123): (RefSeq) protocadherin-1 isoform X1 [K16498]
* pcdh7b (135778633): (RefSeq) protocadherin-7b isoform X1 [K16498]
* pcdh1a (135779711): (RefSeq) protocadherin-1 [K16498]
* 135783174: protocadherin-9 [K16498]
